Pyrimidine synthesis in Kluyvera georgiana ATCC 51603
Subsystem of AGORA2 Kluyvera georgiana ATCC 51603, a genome-scale metabolic model of Kluyvera georgiana ATCC 51603, version 2.01. It holds 23 reactions and 19 genes.
Reactions are grouped by the subsystem they have in other AGORA2 strains.

1. Carbamoyl-Phosphate Synthase (Glutamine-Hydrolysing) (CBPS), EC 6.3.5.5
   2 ATP + L-glutamine + Water + Bicarbonate → 2 ADP + Carbamoyl phosphate + L-glutamate + 2 proton + hydrogenphosphate  (cytoplasm)
   Genes: M989_RS17305 and M989_RS17310

2. aspartate carbamoyltransferase (ASPCT), EC 2.1.3.2
   L-aspartate + Carbamoyl phosphate → N-Carbamoyl-L-aspartate + proton + hydrogenphosphate  (cytoplasm)
   Genes: M989_RS16360 or M989_RS16355

3. Dihydroorotase (DHORTS), EC 3.5.2.3
   (S)-dihydroorotate + Water ⇌ N-Carbamoyl-L-aspartate + proton  (cytoplasm)
   Genes: M989_RS22445

4. CTP Synthase (Glutamine) (CTPS2), EC 6.3.4.2
   ATP + L-glutamine + Water + UTP → ADP + CTP + L-glutamate + 2 proton + hydrogenphosphate  (cytoplasm)
   Genes: M989_RS13900 or M989_RS05365

5. dihydoorotic acid dehydrogenase (quinone8) (DHORD2), EC 1.3.5.2
   (S)-dihydroorotate + Ubiquinone-8 → Orotate + Ubiquinol-8  (cytoplasm)
   Genes: M989_RS21745

6. Orotidine-5-phosphate pyrophosphate phosphoribosyltransferase (OROTPT), EC 2.4.2.10
   Orotate + 5-Phospho-alpha-D-ribose 1-diphosphate → Orotidine 5-phosphate + Diphosphate  (cytoplasm)
   Genes: M989_RS01315

7. Orotidine-5-Phosphate Decarboxylase (OMPDC), EC 4.1.1.23
   proton + Orotidine 5-phosphate → Carbon dioxide + UMP  (cytoplasm)
   Genes: M989_RS13110

8. dihydroorotic acid (menaquinone-8) (DHORD5), EC 1.3.5.2
   (S)-dihydroorotate + Menaquinone 8 → Menaquinol 8 + Orotate  (cytoplasm)
   Genes: M989_RS21745

9. Uridine Kinase (ATP:Uridine) (URIK1), EC 2.7.1.213, 2.7.1.48
   ATP + Uridine → ADP + proton + UMP  (cytoplasm)
   Genes: M989_RS08495

10. cytidine kinase (dCTP:Cytidine) (URIK10), EC 2.7.1.48
   Cytidine + dCTP → CMP + dCDP + proton  (cytoplasm)
   Genes: M989_RS08495

11. cytidine kinase (dUTP:Cytidine) (URIK11), EC 2.7.1.48
   Cytidine + dUTP → CMP + dUDP + proton  (cytoplasm)
   Genes: M989_RS08495

12. cytidine kinase (dATP:Cytidine) (URIK12), EC 2.7.1.48
   Cytidine + dATP → CMP + dADP + proton  (cytoplasm)
   Genes: M989_RS08495

13. cytidine kinase (dGTP:Cytidine) (URIK13), EC 2.7.1.48
   Cytidine + dGTP → CMP + dGDP + proton  (cytoplasm)
   Genes: M989_RS08495

14. cytidine kinase (dTTP:Cytidine) (URIK14), EC 2.7.1.48
   Cytidine + dTTP → CMP + dTDP + proton  (cytoplasm)
   Genes: M989_RS08495

15. uridine kinase (GTP:Uridine) (URIK2), EC 2.7.1.48
   GTP + Uridine → GDP + proton + UMP  (cytoplasm)
   Genes: M989_RS08495

16. uridine kinase (ITP:Uridine) (URIK3), EC 2.7.1.48
   ITP(3-) + Uridine → proton + IDP(3-) + UMP  (cytoplasm)
   Genes: M989_RS08495

17. uridine kinase (UTP:Uridine) (URIK4), EC 2.7.1.48
   Uridine + UTP → proton + UDP + UMP  (cytoplasm)
   Genes: M989_RS08495

18. uridine kinase (dCTP:Uridine) (URIK5), EC 2.7.1.48
   dCTP + Uridine → dCDP + proton + UMP  (cytoplasm)
   Genes: M989_RS08495

19. uridine kinase (dUTP:Uridine) (URIK6), EC 2.7.1.48
   dUTP + Uridine → dUDP + proton + UMP  (cytoplasm)
   Genes: M989_RS08495

20. uridine kinase (dATP:Uridine) (URIK7), EC 2.7.1.48
   dATP + Uridine → dADP + proton + UMP  (cytoplasm)
   Genes: M989_RS08495

21. uridine kinase (dGTP:Uridine) (URIK8), EC 2.7.1.48
   dGTP + Uridine → dGDP + proton + UMP  (cytoplasm)
   Genes: M989_RS08495

22. uridine kinase (dTTP:Uridine) (URIK9), EC 2.7.1.48
   dTTP + Uridine → dTDP + proton + UMP  (cytoplasm)
   Genes: M989_RS08495

23. yUMP synthetase (YUMPS), EC 4.2.1.70
   alpha-D-Ribose 5-phosphate + uracil ⇌ Water + Pseudouridine 5-phosphate  (cytoplasm)
   Genes: (M989_RS03330 and M989_RS07330) or (M989_RS22565 and unknown gene and (M989_RS17445 or M989_RS13975) and M989_RS06190 and M989_RS07945 and M989_RS14080)

Genes: M989_RS16360, M989_RS16355, M989_RS17305, M989_RS17310, M989_RS13900, M989_RS05365, M989_RS21745, M989_RS22445, M989_RS13110, M989_RS01315, M989_RS08495, M989_RS03330, M989_RS07330, M989_RS22565, M989_RS17445, M989_RS13975, M989_RS06190, M989_RS07945, M989_RS14080